Purine biosynthesis in Yokenella regensburgei W13

Genome GCF_012109195.1 (Gammaproteobacteria); 17 of 20 orthologous groups present.

- PurF, Glutamine phosphoribosylpyrophosphate amidotransferase (COG0034; EC 2.4.2.14): HEC60_RS10975 (WP_167809295.1, 505 aa)
  5-phospho-beta-D-ribosylamine + L-glutamate + diphosphate = 5-phospho-alpha-D-ribose 1-diphosphate + L-glutamine + H2O
- PurD, Phosphoribosylamine-glycine ligase (COG0151; EC 6.3.4.13): HEC60_RS19160 (WP_167809774.1, 430 aa)
  5-phospho-beta-D-ribosylamine + glycine + ATP = N(1)-(5-phospho-beta-D-ribosyl)glycinamide + ADP + phosphate + H(+)
- PurN, Folate-dependent phosphoribosylglycinamide formyltransferase (COG0299; EC 2.1.2.2): HEC60_RS11820 (WP_167809349.1, 212 aa)
  N(1)-(5-phospho-beta-D-ribosyl)glycinamide + (6R)-10-formyltetrahydrofolate = N(2)-formyl-N(1)-(5-phospho-beta-D-ribosyl)glycinamide + (6S)-5,6,7,8-tetrahydrofolate + H(+)
- PurT, Formate-dependent phosphoribosylglycinamide formyltransferase (COG0027; EC 2.1.2.-): HEC60_RS07880 (WP_167809040.1, 392 aa)
- PurU, Formyltetrahydrofolate hydrolase (COG0788; EC 3.5.1.10): HEC60_RS07100 (WP_006820235.1, 280 aa)
  (6R)-10-formyltetrahydrofolate + H2O = (6S)-5,6,7,8-tetrahydrofolate + formate + H(+)
- PurL1, Phosphoribosylformylglycinamidine (FGAM) synthase, synthetase domain (COG0046; EC 6.3.5.3): HEC60_RS12105 (WP_167809365.1, 1295 aa)
  N(2)-formyl-N(1)-(5-phospho-beta-D-ribosyl)glycinamide + L-glutamine + ATP + H2O = 2-formamido-N(1)-(5-O-phospho-beta-D-ribosyl)acetamidine + L-glutamate + ADP + phosphate + H(+)
- PurL2, Phosphoribosylformylglycinamidine (FGAM) synthase, glutamine amidotransferase domain (COG0047; EC 6.3.5.3): HEC60_RS12105 (WP_167809365.1, 1295 aa)
  N(2)-formyl-N(1)-(5-phospho-beta-D-ribosyl)glycinamide + L-glutamine + ATP + H2O = 2-formamido-N(1)-(5-O-phospho-beta-D-ribosyl)acetamidine + L-glutamate + ADP + phosphate + H(+)
- PurM, Phosphoribosylaminoimidazole (AIR) synthetase (COG0150; EC 6.3.3.1): HEC60_RS11815 (WP_038254999.1, 345 aa)
  2-formamido-N(1)-(5-O-phospho-beta-D-ribosyl)acetamidine + ATP = 5-amino-1-(5-phospho-beta-D-ribosyl)imidazole + ADP + phosphate + H(+)
- PurK, Phosphoribosylaminoimidazole carboxylase (NCAIR synthetase) (COG0026; EC 6.3.4.18): HEC60_RS23525 (WP_006818887.1, 355 aa)
  5-amino-1-(5-phospho-beta-D-ribosyl)imidazole + hydrogencarbonate + ATP = 5-carboxyamino-1-(5-phospho-D-ribosyl)imidazole + ADP + phosphate + 2 H(+)
- PurE, Phosphoribosylcarboxyaminoimidazole (NCAIR) mutase (COG0041; EC 5.4.99.18): HEC60_RS23530 (WP_006818888.1, 169 aa)
  5-carboxyamino-1-(5-phospho-D-ribosyl)imidazole + H(+) = 5-amino-1-(5-phospho-D-ribosyl)imidazole-4-carboxylate
- PurC, Phosphoribosylaminoimidazole-succinocarboxamide (SAICAR) synthase (COG0152; EC 6.3.2.6): HEC60_RS11720 (WP_006821124.1, 237 aa)
  5-amino-1-(5-phospho-D-ribosyl)imidazole-4-carboxylate + L-aspartate + ATP = (2S)-2-[5-amino-1-(5-phospho-beta-D-ribosyl)imidazole-4-carboxamido]succinate + ADP + phosphate + 2 H(+)
- PurB, Adenylosuccinate lyase (COG0015; EC 4.3.2.2): HEC60_RS02985 (WP_167808661.1, 456 aa)
  (1) N(6)-(1,2-dicarboxyethyl)-AMP = fumarate + AMP. (2) (2S)-2-[5-amino-1-(5-phospho-beta-D-ribosyl)imidazole-4-carboxamido]succinate = 5-amino-1-(5-phospho-beta-D-ribosyl)imidazole-4-carboxamide + fumarate
- PurH, Phosphoribosylaminoimidazolecarboxamide formyltransferase (AICAR transformylase) (COG0138; EC 2.1.2.3): HEC60_RS19165 (WP_167809775.1, 529 aa)
  (6R)-10-formyltetrahydrofolate + 5-amino-1-(5-phospho-beta-D-ribosyl)imidazole-4-carboxamide = 5-formamido-1-(5-phospho-D-ribosyl)imidazole-4-carboxamide + (6S)-5,6,7,8-tetrahydrofolate
- PurA, Adenylosuccinate synthase (COG0104; EC 6.3.4.4): HEC60_RS19870 (WP_006816796.1, 432 aa)
  IMP + L-aspartate + GTP = N(6)-(1,2-dicarboxyethyl)-AMP + GDP + phosphate + 2 H(+)
- GuaB, IMP dehydrogenase/GMP reductase (COG0516; EC 1.1.1.205): HEC60_RS11850 (WP_006821152.1, 488 aa), HEC60_RS21700 (WP_006817154.1, 347 aa)
  IMP + NAD(+) + H2O = XMP + NADH + H(+)
- GuaA1, GMP synthase, glutamine amidotransferase domain (COG0518; EC 6.3.5.2): HEC60_RS11845 (WP_006821151.1, 525 aa)
  XMP + L-glutamine + ATP + H2O = GMP + L-glutamate + AMP + diphosphate + 2 H(+)
- GuaA2, GMP synthase, PP-ATPase domain/subunit (COG0519; EC 6.3.5.2): HEC60_RS11845 (WP_006821151.1, 525 aa)
  XMP + L-glutamine + ATP + H2O = GMP + L-glutamate + AMP + diphosphate + 2 H(+)
Not found in this genome: PurS (COG1828), PurP (COG1759), PurO (COG3363)
